RNA biosynthesis > organelle machinery > RNA polymerase activities > plastid-encoded RNA polymerase (PEP) complex > essential co-factor components > component PAP6/FLN1
Calamus simplicifolius, MapMan bin assignment (PLAZA 5.0)

Identifier: 15.6.1.2.2.6
Parent bin: RNA biosynthesis > organelle machinery > RNA polymerase activities > plastid-encoded RNA polymerase (PEP) complex > essential co-factor components

Genes assigned to this bin (1):
- CALSI_Maker00011218
